Guanine degradation in Bifidobacterium bohemicum DSM 22767

Class: Purine metabolism. Proteins placed by automatic annotation (unreviewed entries).

Sub-pathway: xanthine from guanine
Step 1 of 1: guanine deaminase (EC 3.5.4.3). Genes: BBOH_0648 (A0A086ZH45)
  guanine + H2O + H(+) = xanthine + NH4(+) [RHEA:14665]
